Organism: Comamonas suwonensis. Proteins placed by automatic annotation (unreviewed entries).

Sub-pathway: (R)-lactate from methylglyoxal
Step 2 of 2: hydroxyacylglutathione hydrolase (EC 3.1.2.6). Genes: gloB (HF327_018305, A0A843BGA9)
  an S-(2-hydroxyacyl)glutathione + H2O = a 2-hydroxy carboxylate + glutathione + H(+) [RHEA:21864]

Pathway: methylglyoxal degradation (secondary metabolite metabolism) in Comamonas suwonensis.
